Pathway: Arachidonic acid metabolism - Eriocheir sinensis (Chinese mitten crab)
KEGG pathway esn00590
Organism: Eriocheir sinensis (Chinese mitten crab) (Eukaryotes > Animals > other Arthropods > Crustaceans)
The steps and any description are KEGG's general ones. This genome's genes are matched to them by orthology.
Class: Metabolism > Lipid metabolism

Reactions
- Phosphatidylcholine <=> Arachidonate. Phosphatidylcholine + H2O <=> 1-Acyl-sn-glycero-3-phosphocholine + Arachidonate (R01317, EC 3.1.1.4). Catalysed by secretory phospholipase A2: 126981436, 126982119, 127008520; calcium-independent phospholipase A2: 126985711, iPLA2-VIA (127007265).
- Arachidonate => Prostaglandin G2. Arachidonate + 2 Oxygen <=> Prostaglandin G2 (R01590, EC 1.14.99.1). Catalysed by prostaglandin-endoperoxide synthase 2: 127005467.
- Prostaglandin G2 => Prostaglandin H2. Prostaglandin H2 + Acceptor + H2O <=> Prostaglandin G2 + Reduced acceptor (R00073, EC 1.14.99.1). Catalysed by prostaglandin-endoperoxide synthase 2: 127005467.
- Prostaglandin F2alpha => 15-Keto-prostaglandin F2alpha. Prostaglandin F2alpha + NAD+ <=> 15-Keto-prostaglandin F2alpha + NADH + H+ (R02683, EC 1.1.1.141). Catalysed by 15-hydroxyprostaglandin dehydrogenase (NAD): 126985623.
- Prostaglandin H2 <=> Prostaglandin E2 (R02265, EC 5.3.99.3). Catalysed by microsomal prostaglandin-E synthase 2: Su(P) (126980964); cytosolic prostaglandin-E synthase: p23 (127007394).
- Prostaglandin E2 => (5Z,13E)-11alpha-Hydroxy-9,15-dioxoprost-5,13-dienoate. Prostaglandin E2 + NAD+ <=> (5Z,13E)-11alpha-Hydroxy-9,15-dioxoprost-5,13-dienoate + NADH + H+ (R02580, EC 1.1.1.141). Catalysed by 15-hydroxyprostaglandin dehydrogenase (NAD): 126985623.
- (5Z,13E)-11alpha-Hydroxy-9,15-dioxoprost-5,13-dienoate => (5Z)-11alpha-Hydroxy-9,15-dioxoprostanoate. (5Z)-11alpha-Hydroxy-9,15-dioxoprostanoate + NAD+ <=> (5Z,13E)-11alpha-Hydroxy-9,15-dioxoprost-5,13-dienoate + NADH + H+ (R04556, EC 1.3.1.48). Catalysed by prostaglandin reductase 1: 126989223, 126994692, 126998451, 127006116.
- (5Z,13E)-11alpha-Hydroxy-9,15-dioxoprost-5,13-dienoate => (5Z)-11alpha-Hydroxy-9,15-dioxoprostanoate. (5Z)-11alpha-Hydroxy-9,15-dioxoprostanoate + NADP+ <=> (5Z,13E)-11alpha-Hydroxy-9,15-dioxoprost-5,13-dienoate + NADPH + H+ (R04557, EC 1.3.1.48). Catalysed by prostaglandin reductase 1: 126989223, 126994692, 126998451, 127006116.
- Prostaglandin E2 => Prostaglandin F2alpha. Prostaglandin F2alpha + NADP+ <=> Prostaglandin E2 + NADPH + H+ (R02581, EC 1.1.1.184). Catalysed by carbonyl reductase 3: 126990983.
- Prostaglandin H2 <=> Prostaglandin D2 (R02266, EC 5.3.99.2). Catalysed by prostaglandin-H2 D-isomerase / glutathione transferase: 126986915, 126987467, 126990948, 126991856, 127001785, 127004457, 127004463, 127004511.
- Prostaglandin H2 <=> Thromboxane A2 (R02268, EC 5.3.99.5). Catalysed by thromboxane-A synthase: 127002872, 127002877, 127002965, 127002974.
- Prostaglandin H2 => Prostaglandin F2alpha. Thioredoxin + Prostaglandin H2 <=> Thioredoxin disulfide + Prostaglandin F2alpha (R09506, EC 1.11.1.20). Catalysed by prostamide/prostaglandin F2alpha synthase: 127006528.
- 15(S)-HPETE => (15S)-15-Hydroxy-5,8,11-cis-13-trans-eicosatetraenoate. 2 Glutathione + 15(S)-HPETE <=> Glutathione disulfide + (15S)-15-Hydroxy-5,8,11-cis-13-trans-eicosatetraenoate + H2O (R07035, EC 1.11.1.12). Catalysed by phospholipid-hydroperoxide glutathione peroxidase: Gtpx (127008367).
- 15(S)-HPETE <=> 15H-11,12-EETA (R07042, EC 1.14.14.1). Catalysed by cytochrome P450 family 2 subfamily J: 126984741, 126987539, 126992673.
- 15H-11,12-EETA => 11,12,15-THETA. 15H-11,12-EETA + H2O <=> 11,12,15-THETA (R07044, EC 1.14.14.1). Catalysed by cytochrome P450 family 2 subfamily J: 126984741, 126987539, 126992673.
- 15(S)-HPETE <=> 11H-14,15-EETA (R07043, EC 1.14.14.1). Catalysed by cytochrome P450 family 2 subfamily J: 126984741, 126987539, 126992673.
- 11H-14,15-EETA => 11,14,15-THETA. 11H-14,15-EETA + H2O <=> 11,14,15-THETA (R07045, EC 1.14.14.1). Catalysed by cytochrome P450 family 2 subfamily J: 126984741, 126987539, 126992673.
- Arachidonate => 5(S)-HPETE. Arachidonate + Oxygen <=> 5(S)-HPETE (R01595, EC 1.13.11.34). Catalysed by arachidonate 5-lipoxygenase: 127001279.
- 5(S)-HPETE => Leukotriene A4. 5(S)-HPETE <=> Leukotriene A4 + H2O (R03058, EC 1.13.11.34). Catalysed by arachidonate 5-lipoxygenase: 127001279.
- Leukotriene A4 => Leukotriene B4. Leukotriene A4 + H2O <=> Leukotriene B4 (R03057, EC 3.3.2.6). Catalysed by leukotriene-A4 hydrolase: 127000831.
- Leukotriene B4 => 12-Keto-leukotriene B4. Leukotriene B4 + NAD+ <=> 12-Keto-leukotriene B4 + H+ + NADH (R03863, EC 1.3.1.48). Catalysed by prostaglandin reductase 1: 126989223, 126994692, 126998451, 127006116.
- Leukotriene B4 => 12-Keto-leukotriene B4. Leukotriene B4 + NADP+ <=> 12-Keto-leukotriene B4 + H+ + NADPH (R03864, EC 1.3.1.48). Catalysed by prostaglandin reductase 1: 126989223, 126994692, 126998451, 127006116.
- Leukotriene C4 => Leukotriene D4. Leukotriene C4 + H2O <=> Leukotriene D4 + L-Glutamate (R09875, EC 3.4.19.14). Catalysed by gamma-glutamyltranspeptidase / glutathione hydrolase / leukotriene-C4 hydrolase: 126988004.
- 5(S)-HPETE => 5(S)-HETE. 2 Glutathione + 5(S)-HPETE <=> Glutathione disulfide + 5(S)-HETE + H2O (R07034, EC 1.11.1.12). Catalysed by phospholipid-hydroperoxide glutathione peroxidase: Gtpx.
- 12(S)-HPETE => 12(S)-HETE. 2 Glutathione + 12(S)-HPETE <=> Glutathione disulfide + 12(S)-HETE + H2O (R13043, EC 1.11.1.12). Catalysed by phospholipid-hydroperoxide glutathione peroxidase: Gtpx.
- Arachidonate => 20-HETE. Arachidonate + [Reduced NADPH---hemoprotein reductase] + Oxygen <=> 20-HETE + [Oxidized NADPH---hemoprotein reductase] + H2O (R07041, EC 1.14.14.80). Catalysed by long-chain fatty acid omega-monooxygenase: 126987972.
- Arachidonate => 19(S)-HETE. Arachidonate + [Reduced NADPH---hemoprotein reductase] + Oxygen <=> 19(S)-HETE + [Oxidized NADPH---hemoprotein reductase] + H2O (R07046, EC 1.14.14.1, 1.14.14.80). Catalysed by cytochrome P450 family 2 subfamily J: 126984741, 126987539, 126992673; long-chain fatty acid omega-monooxygenase: 126987972.
- Arachidonate => 14,15-EET. Arachidonate + Oxygen + NADPH + H+ <=> 14,15-EET + NADP+ + H2O (R07048, EC 1.14.14.1). Catalysed by cytochrome P450 family 2 subfamily J: 126984741, 126987539, 126992673.
- Arachidonate => 11,12-EET. Arachidonate + Oxygen + NADPH + H+ <=> 11,12-EET + NADP+ + H2O (R07050, EC 1.14.14.1). Catalysed by cytochrome P450 family 2 subfamily J: 126984741, 126987539, 126992673.
- Arachidonate => 8,9-EET. Arachidonate + Oxygen + NADPH + H+ <=> 8,9-EET + NADP+ + H2O (R07051, EC 1.14.14.1). Catalysed by cytochrome P450 family 2 subfamily J: 126984741, 126987539, 126992673.
- Arachidonate => 5,6-EET. Arachidonate + Oxygen + NADPH + H+ <=> 5,6-EET + NADP+ + H2O (R07052, EC 1.14.14.1). Catalysed by cytochrome P450 family 2 subfamily J: 126984741, 126987539, 126992673.

Compounds on the reference map, across all species
Phosphatidylcholine; Arachidonate; Prostaglandin H2; Prostaglandin E2; Prostaglandin F2alpha; Prostaglandin D2; Leukotriene A4; Prostaglandin I2; Leukotriene B4; Leukotriene C4; Thromboxane A2; 20-Hydroxyleukotriene E4; 15-OxoETE; (5Z)-11alpha-Hydroxy-9,15-dioxoprostanoate; (5Z,13E)-11alpha-Hydroxy-9,15-dioxoprost-5,13-dienoate; (15S)-15-Hydroxy-5,8,11-cis-13-trans-eicosatetraenoate; (5Z,13E)-9alpha-Hydroxy-11,15-dioxoprosta-5,13-dienoate; 5(S)-HETE; 8(R)-HPETE; (5Z,13E)-6,9alpha-Epoxy-11alpha-hydroxy-15-oxoprosta-5,13-dienoate; 20-OH-Leukotriene B4; 5(S)-HPETE; 12-Keto-leukotriene B4; 20-COOH-Leukotriene B4; Leukotriene D4; Leukotriene E4; Prostaglandin A2; Prostaglandin B2; Prostaglandin C2; Prostaglandin G2; Prostaglandin J2; Delta-12-Prostaglandin J2; 11-epi-Prostaglandin F2alpha; 15-Keto-prostaglandin F2alpha; 6-Keto-prostaglandin F1alpha; 6-Keto-prostaglandin E1; Thromboxane B2; 11-Dehydro-thromboxane B2; 12(S)-HPETE; 15(S)-HPETE; Lipoxin A4; Lipoxin B4; Leukotriene F4; 9,11,15-Trihydroxy-prosta-5,13-dien-1-oic acid; 15-Deoxy-Delta12,14-PGJ2; 5-OxoETE; 20-HETE; 19(S)-HETE; 5,6-EET; 8,9-EET; 11,12-EET; 14,15-EET; 5,6-DHET; 8,9-DHET; 11,12-DHET; 14,15-DHET; 8(S)-HETE; 12(S)-HETE; 16(R)-HETE; 9(S)-HETE; 11(R)-HETE; 15H-11,12-EETA; 11,12,15-THETA; 2,3-Dinor-8-iso prostaglandin F2alpha; 2,3-Dinor-8-iso prostaglandin F1alpha; 12-OxoETE; Hepoxilin A3; Trioxilin A3; Hepoxilin B3; Trioxilin B3; 12(R)-HPETE; 11H-14,15-EETA; 11,14,15-THETA; 5,6-Epoxytetraene; 11(R)-HPETE; 9(S)-HPETE; 12(R)-HETE; 8(S)-HPETE; 8(R)-HETE

Related pathways
- Linoleic acid metabolism
